Organism: Brettanomyces bruxellensis. Proteins placed by automatic annotation (unreviewed entries).

Sub-pathway: 5-aminolevulinate from glycine
Step 1 of 1: 5-aminolevulinate synthase (EC 2.3.1.37). Genes: HEM1 (DEBR0S1_09296G, A0A7D9CVT6)
  succinyl-CoA + glycine + H(+) = 5-aminolevulinate + CO2 + CoA [RHEA:12921]

Sub-pathway: coproporphyrinogen-III from 5-aminolevulinate
Step 1 of 4: porphobilinogen synthase (EC 4.2.1.24). Genes: HEM2 (DEBR0S2_06040G, A0A3F2Y4N6)
  2 5-aminolevulinate = porphobilinogen + 2 H2O + H(+) [RHEA:24064]
Step 4 of 4: uroporphyrinogen decarboxylase (EC 4.1.1.37). Genes: HEM12 (DEBR0S4_04346G, A0A7D9H5L0)
  uroporphyrinogen III + 4 H(+) = coproporphyrinogen III + 4 CO2 [RHEA:19865]
  uroporphyrinogen I + 4 H(+) = coproporphyrinogen I + 4 CO2 [RHEA:31239]

Sub-pathway: protoporphyrin-IX from protoporphyrinogen-IX
Step 1 of 1: protoporphyrinogen oxidase (EC 1.3.3.4). Genes: HEM14 (DEBR0S2_11914G, A0A7D9CX50)
  protoporphyrinogen IX + 3 O2 = protoporphyrin IX + 3 H2O2 [RHEA:25576]

Not placed at a step:
Other members. Genes: HEM13 (DEBR0S4_09164G, A0A3F2Y6F7), HEM3 (DEBR0S3_04456G, A0A7D9CXM4), HEM4 (DEBR0S5_05182G, A0A7D9H4I1)

Pathway: protoporphyrin-IX biosynthesis (porphyrin-containing compound metabolism) in Brettanomyces bruxellensis.
